Organism: Sorghum bicolor
Source: MapMan bin assignment (PLAZA 5.0)

Genes assigned to this bin (4):
- LOC8065057 (palmitoyl-acyl carrier protein thioesterase, chloroplastic)
- LOC8070721 (palmitoyl-acyl carrier protein thioesterase, chloroplastic)
- LOC8082941 (palmitoyl-acyl carrier protein thioesterase, chloroplastic)
- LOC8084639 (palmitoyl-acyl carrier protein thioesterase, chloroplastic)

MapMan bin: Lipid metabolism > fatty acid biosynthesis > plastidial fatty acid synthase (ptFAS) system > termination of fatty acid chains > palmitoyl-ACP thioesterase (FATB)
Identifier: 5.1.4.7.2
Parent bin: Lipid metabolism > fatty acid biosynthesis > plastidial fatty acid synthase (ptFAS) system > termination of fatty acid chains
